Pathway: Neuroactive ligand-receptor interaction - Harpegnathos saltator (Jerdon's jumping ant)
KEGG pathway hst04080
Organism: Harpegnathos saltator (Jerdon's jumping ant) (Eukaryotes > Animals > Insects > Hymenoptera)
Derived from the reference map by orthology, which does not show that the pathway is active here.
Class: Environmental Information Processing > Signaling molecules and interaction

[Interactions and regulation (reference wiring, genes placed by orthology)]
- Acetylcholine activates mAChR-B group (mAChR-B, mAChR-A, 105181127 [CHRM3], 105190084 [CHRMN]).
- Dopamine activates Dop1/Dop2R/Dop1R2.
- 105188005 [AVP] activates 105190611 [AVPR1A].
- Calcitonin activates Dh31-R/105181092 [CALCRL].
- 105188715 [LYPD6B] activates 105190872 [CHRNA2]/105182003 [CHRNA6].
- N-Acetylaspartylglutamate activates Nmdar1/Nmdar2/105189093 [GRIN3A].
- 4-Aminobutanoate activates Grd group (Grd, Rdl, Lcch3, 105186750 [GABRA]).
- Acetylcholine activates 105190872 [CHRNA2]/105182003 [CHRNA6].
- Serotonin activates 5-HT1 group (5-HT1, 5-HT2B, 5-HT2A, 5-HT7).
- L-Glutamate activates Nmdar1 group (Nmdar1, Nmdar2, 105182095 [GRIA3], 105189093 [GRIN3A]).
- L-Aspartate activates Nmdar1 group.
- L-Cysteate activates Nmdar1 group.
- L-Homocysteic acid activates Nmdar1 group.
- Bombesin activates 105185231 [BRS3]/105185221 [BRS3].
- Prostaglandin E2 activates 105187127 [PTGER4].
- Porphyrin activates Tspo.
- L-Glutamate/L-Aspartate/L-Cysteate activates mGluR/105191861 [GRM8].
- Adenosine activates 105184423 [ADORA2A].
- 4-Aminobutanoate activates GABA-B-R1/GABA-B-R3/GABA-B-R2.
- Progesterone activates MSBP.
- Progesterone activates MSBP.

[Genes]
- mAChR-B (105191802): uncharacterized protein LOC105191802 isoform X1 [K04131]
- mAChR-A (105192329): muscarinic acetylcholine receptor DM1 isoform X1 [K04131]
- 105181127: G-protein coupled receptor moody [K04131]
- 105190084: tyramine/octopamine receptor [K04134]
- Dop1 (105182732): dopamine receptor 1 isoform X1 [K04144]
- Dop2R (105189379): dopamine D2-like receptor isoform X1 [K04145]
- Dop1R2 (105183257): dopamine receptor 2 [K04148]
- 5-HT1 (105184613): 5-hydroxytryptamine receptor 2A [K04153]
- 5-HT2B (109504153): uncharacterized protein LOC109504153 isoform X1 [K04157]
- 5-HT2A (105189275): 5-hydroxytryptamine receptor 2B isoform X1 [K04157]
- 5-HT7 (105191979): 5-hydroxytryptamine receptor 1 isoform X1 [K04163]
- 105185231: neuropeptide CCHamide-1 receptor-like [K04170]
- 105185221: neuropeptide CCHamide-1 receptor isoform X1 [K04170]
- 105182349: cholecystokinin receptor [K04194]
- 105185644: growth hormone secretagogue receptor type 1 [K04284]
- ETHR (105180702): growth hormone secretagogue receptor type 1 isoform X1 [K04284]
- 105189016: pyrokinin-1 receptor isoform X1 [K05052]
- 105181290: pyrokinin-1 receptor [K05052]
- 105182618: neuropeptides capa receptor isoform X1 [K05052]
- 105182616: neuropeptides capa receptor [K05052]
- SIFR (105189224): neuropeptide SIFamide receptor [K08375]
- CCAP-R (105182037): cardioacceleratory peptide receptor isoform X1 [K08376]
- 105186914: probable G-protein coupled receptor B0563.6 [K04211]
- 105190809: pyroglutamylated RFamide peptide receptor isoform X1 [K08378]
- 105190795: orexin receptor type 2 [K04239]
- 105191805: tachykinin-like peptides receptor 86C isoform X2 [K04224]
- 105188005: neurophysin 1 [K05242]
- 105190611: vasopressin V1a receptor [K04226]
- 105186137: chymotrypsin-1-like [K01312; EC 3.4.21.4]
- 105186146: chymotrypsin-1 isoform X3 [K01312; EC 3.4.21.4]
- 105184965: chymotrypsin-1-like [K01312; EC 3.4.21.4]
- 105192548: trypsin delta/gamma-like protein CG30031 [K01312; EC 3.4.21.4]
- 105191788: trypsin 5G1 [K01312; EC 3.4.21.4]
- 105186132: chymotrypsin-1 [K01312; EC 3.4.21.4]
- 105180987: chymotrypsin-2 [K01312; EC 3.4.21.4]
- 105182566: chymotrypsin-1 [K01312; EC 3.4.21.4]
- 105188200: trypsin-1 [K01312; EC 3.4.21.4]
- 105188201: chymotrypsin-2 [K01312; EC 3.4.21.4]
- 105181774: chymotrypsin-1 [K01312; EC 3.4.21.4]
- 105181829: trypsin alpha [K01312; EC 3.4.21.4]
- 105192266: chymotrypsin-1-like [K01312; EC 3.4.21.4]
- 105186398: chymotrypsin-1-like [K01312; EC 3.4.21.4]
- 105188599: venom serine protease 34 [K01312; EC 3.4.21.4]
- 105186711: LOW QUALITY PROTEIN: venom serine protease 34 [K01312; EC 3.4.21.4]
- 105187402: venom serine protease 34 isoform X1 [K01312; EC 3.4.21.4]
- 105187127: prostaglandin E2 receptor EP2 subtype isoform X1 [K04261]
- 105184423: adenosine receptor A2b isoform X1 [K04266]
- 105181269: gonadotropin-releasing hormone receptor isoform X1 [K04280]
- Crzr (105183138): gonadotropin-releasing hormone receptor isoform X1 [K04280]
- Dh31-R (105184690): calcitonin gene-related peptide type 1 receptor isoform X2 [K04577]
- 105181092: LOW QUALITY PROTEIN: secretin receptor-like [K04577]
- Dh44-R1 (105183250): diuretic hormone receptor isoform X1 [K04578]
- 105191426: secretin receptor isoform X1 [K04585]
- mGluR (105183564): metabotropic glutamate receptor isoform X1 [K04606]
- 105191861: metabotropic glutamate receptor 8 isoform X1 [K04610]
- GABA-B-R1 (105184422): gamma-aminobutyric acid type B receptor subunit 1 isoform X1 [K04615]
- GABA-B-R3 (105188609): uncharacterized protein LOC105188609 isoform X1 [K04615]
- GABA-B-R2 (105192338): gamma-aminobutyric acid type B receptor subunit 2 isoform X1 [K04615]
- Nmdar1 (105182141): glutamate [NMDA] receptor subunit 1 [K05208]
- Nmdar2 (105185571): glutamate receptor ionotropic, NMDA 2B isoform X1 [K05210]
- 105189093: uncharacterized protein LOC105189093 [K05213]
- 105186750: gamma-aminobutyric acid receptor alpha-like [K05175]
- Grd (105183112): gamma-aminobutyric acid receptor alpha-like isoform X1 [K05175]
- Rdl (105182093): gamma-aminobutyric acid receptor subunit beta isoform X7 [K05181]
- Lcch3 (105186749): gamma-aminobutyric acid receptor subunit beta-like isoform X1 [K05181]
- 105188715: uncharacterized protein LOC105188715 [K25368]
- 105190872: neuronal acetylcholine receptor subunit alpha-3 [K04804]
- 105182003: 5-hydroxytryptamine receptor 3A [K04808]
- 105182095: glutamate receptor 1 [K05199]
- Tspo (105191915): translocator protein [K05770]
- MSBP (105187318): membrane-associated progesterone receptor component 1 [K17278]
